Organism: Hordeum vulgare
Source: MapMan bin assignment (PLAZA 5.0)

Genes assigned to this bin (3):
- Horvu_MOREX_3H01G266600
- Horvu_MOREX_1H01G145200
- Horvu_MOREX_3H01G330200

MapMan bin: Cytoskeleton organisation > microtubular network > Kinesin microtubule-based motor protein activities > motor protein (Kinesin-13)
Identifier: 20.1.3.11
Parent bin: Cytoskeleton organisation > microtubular network > Kinesin microtubule-based motor protein activities
